1-deoxy-D-xylulose 5-phosphate biosynthesis in Pseudooceanicola algae

Class: Metabolic intermediate biosynthesis. Proteins placed by automatic annotation (unreviewed entries).

Sub-pathway: 1-deoxy-D-xylulose 5-phosphate from D-glyceraldehyde 3-phosphate and pyruvate
Step 1 of 1: 1-deoxy-D-xylulose-5-phosphate synthase (EC 2.2.1.7). Genes: dxs_2 (PSAL_026320, A0A418SB83)
  D-glyceraldehyde 3-phosphate + pyruvate + H(+) = 1-deoxy-D-xylulose 5-phosphate + CO2 [RHEA:12605]
